DNA replication in Hyunsoonleella pacifica

Class: Genetic information processing. Proteins placed by automatic annotation (unreviewed entries).

Other members. Genes: EYD46_06800 (A0A4Q9FNW8)
